Glyoxylate and dicarboxylate metabolism in Segatella hominis
Subsystem of 2518605.3 (emmamglass/ProbioticsAndWomensHealth), a genome-scale metabolic model of Segatella hominis. It holds 7 reactions and 9 genes.
The model file names no subsystems; reactions are grouped by the subsystem or pathway that their identifiers have in BiGG, VMH, KEGG or MetaCyc, so a group may be only a fragment of its pathway.
Identifiers like nmo:Nmlp_1672 are KEGG genes, often of other species, which seem to stand in for this genome's matching genes.

- H2O + 10-Formyltetrahydrofolate ⇌ Formate + H+ + Tetrahydrofolate in the cytosol. Formyltetrahydrofolate Hydrolase (EC 3.5.1.10), encoded by nmo:Nmlp_1672.
- NAD + Formate → NADH + CO2 in the cytosol. Nad+ Oxidoreductase (EC 1.17.1.9, 1.2.1.2), encoded by fer:FNB15_07535.
- Oxalate + H+ → CO2 + Formate in the cytosol. Oxalate Decarboxylase (EC 4.1.1.2), encoded by vma:VAB18032_23000.
- 2-Phosphoglycolate + H2O → Phosphate + Glycolate in the cytosol. Phosphoglycolate Phosphatase, Glyoxysomal (EC 3.1.3.18), encoded by alq:C7Y71_000590 or pje:CRM71_10870.
- O2 + Glycolate → H2O2 + Glyoxalate in the cytosol. (S)-2-Hydroxy-Acid Oxidase (EC 1.1.3.15), encoded by dpi:BN4_20325 or chy:CHY_0433.
- 4-Hydroxy-2-oxoglutarate ⇌ Pyruvate + Glyoxalate in the cytosol. 2-Keto-4-Hydroxyglutaric Aldolase (EC 4.1.3.16, 4.1.3.42), encoded by pdt:Prede_1871.
- NAD + Glycolate ⇌ NADH + Glyoxalate + H+ in the cytosol. Glycolate dehydrogenase (NAD) (EC 1.1.1.26, 1.1.1.29, 1.1.99.14), encoded by poc:NCTC13071_01719.